Organism: Utricularia gibba
Source: MapMan bin assignment (PLAZA 5.0)

Genes assigned to this bin (1):
- unitig_22.g5361

MapMan bin: Protein homeostasis > ubiquitin-proteasome system > ubiquitin-fold protein deconjugation > RUB deconjugation > COP9 signalosome complex > component CSN1
Identifier: 19.2.3.3.1.1
Parent bin: Protein homeostasis > ubiquitin-proteasome system > ubiquitin-fold protein deconjugation > RUB deconjugation > COP9 signalosome complex
